Organism: Oryza sativa ssp. indica
Source: MapMan bin assignment (PLAZA 5.0)

Regulatory factor (3):
OsR498G0101418800.01, OsR498G1120094300.01, OsR498G1221924600.01

Regulatory factor (8):
OsR498G0102040900.01, OsR498G0204814300.01, OsR498G0611862200.01, OsR498G0612058800.01, OsR498G0714263100.01, OsR498G0816135600.01, OsR498G0917641400.01, OsR498G1019102900.01

MapMan bin: Photosynthesis > photophosphorylation > photosystem II > photosynthetic acclimation > thylakoid grana stacking
Identifier: 1.1.1.5.4
Parent bin: Photosynthesis > photophosphorylation > photosystem II > photosynthetic acclimation
Child terms with annotated genes: Photosynthesis > photophosphorylation > photosystem II > photosynthetic acclimation > thylakoid grana stacking > regulatory factor (RIQ) (3); Photosynthesis > photophosphorylation > photosystem II > photosynthetic acclimation > thylakoid grana stacking > regulatory factor (CURT) (8)
